Organism: Simiaoa sunii. Proteins placed by automatic annotation (unreviewed entries).

Sub-pathway: D-glyceraldehyde 3-phosphate and beta-D-fructose 6-phosphate from D-ribose 5-phosphate and D-xylulose 5-phosphate (non-oxidative stage)
Step 2 of 3: transaldolase (EC 2.2.1.2). Genes: fsa (H9Q77_05190, A0A7G9FY68)
  D-sedoheptulose 7-phosphate + D-glyceraldehyde 3-phosphate = D-erythrose 4-phosphate + beta-D-fructose 6-phosphate [RHEA:17053]

Pathway: pentose phosphate pathway (carbohydrate degradation) in Simiaoa sunii.
